Protoheme biosynthesis in Brevundimonas mediterranea

Class: Porphyrin-containing compound metabolism. Proteins placed by automatic annotation (unreviewed entries).

Sub-pathway: protoheme from protoporphyrin-IX
Step 1 of 1: protoporphyrin ferrochelatase (EC 4.98.1.1); coproporphyrin ferrochelatase (EC 4.99.1.9). Genes: hemH (BREV_BREV_02362, A0A7Z8Y4U2)
  heme b + 2 H(+) = protoporphyrin IX + Fe(2+) [RHEA:22584]
  Fe-coproporphyrin III + 2 H(+) = coproporphyrin III + Fe(2+) [RHEA:49572]
